Pyrimidine metabolism - Methanococcoides methylutens
KEGG pathway mmet00240
Organism: Methanococcoides methylutens (Prokaryotes > Archaea > Methanobacteriota > Methanococcoides)
Projected from a reference pathway through KEGG orthologs, so not all of it need apply to this organism.
Class: Metabolism > Nucleotide metabolism

## De novo pyrimidine biosynthesis, glutamine (+ PRPP) => UMP (module M00051, complete in this genome)
(1) L-Glutamine => Carbamoyl phosphate. 2 ATP + L-Glutamine + HCO3- + H2O <=> 2 ADP + Orthophosphate + L-Glutamate + Carbamoyl phosphate (R00575, EC 6.3.5.5). Catalysed by carbamoyl-phosphate synthase large subunit: MCMEM_1371; carbamoyl-phosphate synthase small subunit: MCMEM_1370.
(2) Carbamoyl phosphate => N-Carbamoyl-L-aspartate. Carbamoyl phosphate + L-Aspartate <=> Orthophosphate + N-Carbamoyl-L-aspartate (R01397, EC 2.1.3.2). Catalysed by aspartate carbamoyltransferase catalytic subunit: MCMEM_0647; aspartate carbamoyltransferase regulatory subunit: MCMEM_0648.
(3) N-Carbamoyl-L-aspartate <=> (S)-Dihydroorotate. (S)-Dihydroorotate + H2O <=> N-Carbamoyl-L-aspartate (R01993, EC 3.5.2.3). Catalysed by dihydroorotase: MCMEM_1033.
(4) (S)-Dihydroorotate <=> Orotate. (S)-Dihydroorotate + NAD+ <=> Orotate + H+ + NADH (R01869, EC 1.3.1.14). Catalysed by dihydroorotate dehydrogenase electron transfer subunit: MCMEM_1676; dihydroorotate dehydrogenase (NAD+) catalytic subunit: MCMEM_1677.
(5) Orotate + 5-Phospho-alpha-D-ribose 1-diphosphate <=> Orotidine 5'-phosphate. Orotidine 5'-phosphate + Diphosphate <=> Orotate + 5-Phospho-alpha-D-ribose 1-diphosphate (R01870, EC 2.4.2.10). Catalysed by orotate phosphoribosyltransferase: MCMEM_1529.
(6) Orotidine 5'-phosphate => UMP. Orotidine 5'-phosphate <=> UMP + CO2 (R00965, EC 4.1.1.23). Catalysed by orotidine-5'-phosphate decarboxylase: MCMEM_1489.

## Pyrimidine ribonucleotide biosynthesis, UMP => UDP/UTP,CDP/CTP (module M00052, complete in this genome)
(1) UMP <=> UDP. ATP + UMP <=> ADP + UDP (R00158, EC 2.7.4.22). Catalysed by uridylate kinase: MCMEM_2080.
(2) UDP <=> UTP. ATP + UDP <=> ADP + UTP (R00156, EC 2.7.4.6). Catalysed by nucleoside-diphosphate kinase: MCMEM_0786.
(3) UTP => CTP. ATP + UTP + Ammonia <=> ADP + Orthophosphate + CTP (R00571, EC 6.3.4.2). Catalysed by CTP synthase: MCMEM_1727. Alternatively: ATP + UTP + L-Glutamine + H2O <=> ADP + Orthophosphate + CTP + L-Glutamate (R00573, EC 6.3.4.2). Catalysed by CTP synthase: MCMEM_1727.
(4) CTP <=> CDP. ATP + CDP <=> ADP + CTP (R00570, EC 2.7.4.6). Catalysed by nucleoside-diphosphate kinase: MCMEM_0786.

## Pyrimidine deoxyribonucleotide biosynthesis, UDP => dTTP (module M00938, partly present)
(1) UDP => dUDP. Reaction R02018. No gene is listed for this step.
(2) dUDP <=> dUTP. ATP + dUDP <=> ADP + dUTP (R02331, EC 2.7.4.6). Catalysed by nucleoside-diphosphate kinase: MCMEM_0786.
(3) dUTP => dUMP. dUTP + H2O <=> dUMP + Diphosphate (R02100, EC 3.6.1.23). Catalysed by dUTP diphosphatase: MCMEM_1417.
(4) dUMP => dTMP. dUMP + 5,10-Methylenetetrahydrofolate <=> Dihydrofolate + dTMP (R02101, EC 2.1.1.45). Catalysed by thymidylate synthase: MCMEM_1596.
(5) dTMP => dTDP. ATP + dTMP <=> ADP + dTDP (R02094, EC 2.7.4.9). Catalysed by dTMP kinase: MCMEM_2154.
(6) dTDP <=> dTTP. ATP + dTDP <=> ADP + dTTP (R02093, EC 2.7.4.6). Catalysed by nucleoside-diphosphate kinase: MCMEM_0786.

## Further reactions
- UMP => Uridine. UMP + H2O <=> Uridine + Orthophosphate (R00963, EC 3.1.3.5). Catalysed by 5'/3'-nucleotidase: MCMEM_0365.
- UMP => Uracil. UMP + Orthophosphate <=> Uracil + D-Ribose 1,5-bisphosphate (R10838, EC 2.4.2.57). Catalysed by AMP phosphorylase: MCMEM_0874.
- dUMP => dUDP. ATP + dUMP <=> ADP + dUDP (R02098, EC 2.7.4.9). Catalysed by dTMP kinase: MCMEM_2154.
- dUMP => Deoxyuridine. dUMP + H2O <=> Deoxyuridine + Orthophosphate (R02102, EC 3.1.3.5). Catalysed by 5'/3'-nucleotidase: MCMEM_0365.
- dTMP => Thymidine. dTMP + H2O <=> Thymidine + Orthophosphate (R01569, EC 3.1.3.5). Catalysed by 5'/3'-nucleotidase: MCMEM_0365.
- dTTP => dTMP. dTTP + H2O <=> dTMP + Diphosphate (R11323, EC 3.6.1.-). Catalysed by nucleoside triphosphate pyrophosphatase: MCMEM_0418.
- UTP => UMP. UTP + H2O <=> UMP + Diphosphate (R00662, EC 3.6.1.-). Catalysed by nucleoside triphosphate pyrophosphatase: MCMEM_0418.
- UTP => dUTP. UTP + Formate <=> dUTP + CO2 + H2O (R11635, EC 1.1.98.6). Catalysed by ribonucleoside-triphosphate reductase (formate): MCMEM_0320, MCMEM_0331.
- CTP => CMP. CTP + H2O <=> CMP + Diphosphate (R00515, EC 3.6.1.-). Catalysed by nucleoside triphosphate pyrophosphatase: MCMEM_0418.
- Cytosine => Uracil. Cytosine + H2O <=> Uracil + Ammonia (R00974, EC 3.5.4.1). Catalysed by cytosine/creatinine deaminase: MCMEM_1671.
- Cytidine => CMP. ATP + Cytidine <=> ADP + CMP (R00513, EC 2.7.1.213). Catalysed by nucleoside kinase: MCMEM_1470.
- CMP => Cytidine. CMP + H2O <=> Cytidine + Orthophosphate (R00511, EC 3.1.3.5). Catalysed by 5'/3'-nucleotidase: MCMEM_0365.
- CMP <=> CDP. ATP + CMP <=> ADP + CDP (R00512, EC 2.7.4.25). Catalysed by CMP/dCMP kinase: MCMEM_0610.
- CMP => Cytosine. CMP + Orthophosphate <=> Cytosine + D-Ribose 1,5-bisphosphate (R10837, EC 2.4.2.57). Catalysed by AMP phosphorylase: MCMEM_0874.
- dCDP <=> dCTP. ATP + dCDP <=> ADP + dCTP (R02326, EC 2.7.4.6). Catalysed by nucleoside-diphosphate kinase: MCMEM_0786.
- dCMP => dUMP. dCMP + H2O <=> dUMP + Ammonia (R01663, EC 3.5.4.12). Catalysed by dCMP deaminase: MCMEM_0214.
- dCMP => Deoxycytidine. dCMP + H2O <=> Deoxycytidine + Orthophosphate (R01664, EC 3.1.3.5). Catalysed by 5'/3'-nucleotidase: MCMEM_0365.
- dCMP <=> dCDP. ATP + dCMP <=> ADP + dCDP (R01665, EC 2.7.4.25). Catalysed by CMP/dCMP kinase: MCMEM_0610.
- 2'-Deoxy-5-hydroxymethylcytidine-5'-diphosphate => 2'-Deoxy-5-hydroxymethylcytidine-5'-triphosphate. 2'-Deoxy-5-hydroxymethylcytidine-5'-diphosphate + ATP <=> 2'-Deoxy-5-hydroxymethylcytidine-5'-triphosphate + ADP (R00139, EC 2.7.4.6). Catalysed by nucleoside-diphosphate kinase: MCMEM_0786.
- CTP => dCTP. CTP + Formate <=> dCTP + CO2 + H2O (R11636, EC 1.1.98.6). Catalysed by ribonucleoside-triphosphate reductase (formate): MCMEM_0320, MCMEM_0331.
- 5-Methylcytosine => Thymine. 5-Methylcytosine + H2O <=> Thymine + Ammonia (R01411, EC 3.5.4.1). Catalysed by cytosine/creatinine deaminase: MCMEM_1671.
- 3'-UMP => Uridine. 3'-UMP + H2O <=> Uridine + Orthophosphate (R01877, EC 3.1.3.6). Catalysed by 5'/3'-nucleotidase: MCMEM_0365.
- 3'-CMP => Cytidine. 3'-CMP + H2O <=> Cytidine + Orthophosphate (R02370, EC 3.1.3.6). Catalysed by 5'/3'-nucleotidase: MCMEM_0365.

## Compounds on the reference map, across all species
UDP; DNA; RNA; CMP; CTP; L-Glutamine; UTP; Urea; beta-Alanine; UMP; Uracil; CDP; 5-Phospho-alpha-D-ribose 1-diphosphate; Carbamoyl phosphate; Thymine; Thymidine; 3-Oxopropanoate; dCMP; Orotate; Uridine; (S)-Dihydroorotate; dTDP; dTMP; dUMP; Cytosine; Malonate; 5,6-Dihydrouracil; N-Carbamoyl-L-aspartate; dCTP; dTTP; dUTP; Cytidine; Deoxyuridine; 2-Deoxy-D-ribose 1-phosphate; dCDP; Barbiturate; Deoxycytidine; 3',5'-Cyclic CMP; 3-Hydroxypropanoate; Orotidine 5'-phosphate; Pseudouridine 5'-phosphate; (R)-3-Amino-2-methylpropanoate; dUDP; 3'-UMP; Carbamate; Pseudouridine; Methylmalonate; 2',3'-Cyclic CMP; 2',3'-Cyclic UMP; 5-Methylcytosine; 3-Ureidopropionate; 5-Hydroxymethyldeoxycytidylate; 5-Methylbarbiturate; 3'-CMP; P1,P4-Bis(5'-uridyl) tetraphosphate; 2'-Deoxy-5-hydroxymethylcytidine-5'-diphosphate; 2'-Deoxy-5-hydroxymethylcytidine-5'-triphosphate; 3-Oxo-3-ureidopropanoate; (Z)-3-Ureidoacrylate peracid; (Z)-3-Peroxyaminoacrylate; Aminoacrylate; Ureidoacrylate; 3-Oxo-3-ureidoisobutyrate; (R)-5,6-Dihydrothymine; (R)-3-Ureidoisobutyrate; 3',5'-Cyclic UMP

## Modules complete in this genome
- De novo pyrimidine biosynthesis, glutamine (+ PRPP) => UMP (M00051)
- Pyrimidine ribonucleotide biosynthesis, UMP => UDP/UTP,CDP/CTP (M00052)
- Pentose bisphosphate pathway (nucleoside degradation), archaea, nucleoside/NMP => 3-PGA/glycerone phosphate (M00968)

## Related pathways
- Pentose phosphate pathway; Arginine biosynthesis; Alanine, aspartate and glutamate metabolism; Valine, leucine and isoleucine degradation; beta-Alanine metabolism
